Organism: Metapseudomonas lalkuanensis. Proteins placed by automatic annotation (unreviewed entries).

Sub-pathway: acetoacetate and fumarate from L-phenylalanine
Step 1 of 6: phenylalanine 4-monooxygenase (EC 1.14.16.1). Genes: FXN65_07200 (A0A5J6QJ97)
  (6R)-L-erythro-5,6,7,8-tetrahydrobiopterin + L-phenylalanine + O2 = (4aS,6R)-4a-hydroxy-L-erythro-5,6,7,8-tetrahydrobiopterin + L-tyrosine [RHEA:20273]
Step 4 of 6: homogentisate 1,2-dioxygenase (EC 1.13.11.5). Genes: hmgA (FXN65_19905, A0A5J6QP46)
  homogentisate + O2 = 4-maleylacetoacetate + H(+) [RHEA:15449]

Not placed at a step:
Other members. Genes: fahA (FXN65_19910, A0A5J6QNX8)

Pathway: L-phenylalanine degradation (amino-acid degradation) in Metapseudomonas lalkuanensis.
